Organism: Sulfuracidifex tepidarius IC-007, genome GCF_008326385.1 (Crenarchaeota); 3 of 5 orthologous groups of one pathway present.

- XapA, Purine nucleoside phosphorylase (COG0005; EC 2.4.2.1): F1551_RS12425 (WP_054845236.1, 270 aa)
- Apt, Adenine/guanine phosphoribosyltransferases (COG0503; EC 2.4.2.7): F1551_RS08060 (WP_149564867.1, 237 aa)
- Hpt1, Hypoxanthine phosphoribosyltransferase (COG2236; EC  2.4.2.8;EC 2.4.2.22): F1551_RS11790 (WP_149565066.1, 186 aa), F1551_RS12420 (WP_149528855.1, 211 aa)
Not found in this genome: DeoD (COG0813), HptA (COG0634)

Pathway or system: Purine salvage.
